Lipoate biosynthesis in Bacteriovorax stolpii DSM 12778

Genome GCF_002872415.1 (Bdellovibrionota); 3 of 3 orthologous groups present.

- LipA, Lipoate synthase (COG0320; EC 2.8.1.8): C0V70_RS07385 (WP_102243224.1, 323 aa)
- LipB, Lipoate-protein ligase B (COG0321; EC 2.3.1.181): C0V70_RS07380 (WP_102243223.1, 258 aa)
- LplA, Lipoate-protein ligase A (COG0095; EC 6.3.1.20): C0V70_RS08925 (WP_102243516.1, 355 aa)
